Organism: Rattus norvegicus (translated from human by orthology)
Evidence: text mining, prediction, high-throughput screens or automatic expansion of pathway diagrams; not curated as such by hand

Text-mined or predicted regulation:
- Transcription factors without a cited paper, each regulates transcription of [this gene product]: A0A0G2JXN7, A0A8I5ZMQ8, A6J8V5, A6JIQ4, A6K7B1, A6KID6, Batf, Bcl11a, E2f6, Ebf1, Ep300, Hnf4a, Hnf4g, Mef2a, Mef2c, Myc, Nfkb1, Pax5, Rad21, Rxra, Sp1, Spi1, Tcf12, Yy1 [ENCODE-distal]; A6IHU9 [PAZAR, DoRothEA confidence D]; Fos [RegNetwork, TRED, DoRothEA confidence D]; Foxa1 [ARACNe-GTEx, ENCODE-distal, PAZAR, DoRothEA confidence D]

Target: Krt6a
Identifier: Q4FZU2
Protein name: Keratin, type II cytoskeletal 6A